MapMan bin: Multi-process regulation > phosphatidylinositol and inositol phosphate system > degradation > phosphatidylinositol phospholipase C (PI-PLC)
Species: Tripterygium wilfordii
Database: MapMan bin assignment (PLAZA 5.0)
Identifier: 27.5.2.8
Parent bin: Multi-process regulation > phosphatidylinositol and inositol phosphate system > degradation

Genes assigned to this bin (5):
- TWI31G1258
- TWI53G0838
- TWI73G0044
- TWI31G0111
- TWI79G1334
